A KEGG organism pathway
Organism: Microbacterium neungamense (Prokaryotes > Bacteria > Actinomycetota > Microbacterium)
Genes are placed on KEGG's reference pathway by orthology. The organism may not use every step.

## Reactions
  Dhurrin => (S)-4-Hydroxymandelonitrile. Dhurrin + H2O <=> (S)-4-Hydroxymandelonitrile + beta-D-Glucose (R10035, EC 3.2.1.21). Catalysed by beta-glucosidase: JSY13_00845.
  Glycine <=> L-Serine. 5,10-Methylenetetrahydrofolate + Glycine + H2O <=> Tetrahydrofolate + L-Serine (R00945, EC 2.1.2.1). Catalysed by glycine hydroxymethyltransferase: JSY13_02640.
  Prunasin => Mandelonitrile. Prunasin + H2O <=> Mandelonitrile + D-Glucose (R02558, EC 3.2.1.21). Catalysed by beta-glucosidase: JSY13_00845.
  Amygdalin => Prunasin. Prunasin + D-Glucose <=> Amygdalin + H2O (R02985, EC 3.2.1.21). Catalysed by beta-glucosidase: JSY13_00845.
  Lotaustralin => (2R)-2-Hydroxy-2-methylbutanenitrile. Lotaustralin + H2O <=> (2R)-2-Hydroxy-2-methylbutanenitrile + beta-D-Glucose (R10039, EC 3.2.1.21). Catalysed by beta-glucosidase: JSY13_00845.
  Linamarin => Acetone cyanohydrin. Linamarin + H2O <=> Acetone cyanohydrin + beta-D-Glucose (R10040, EC 3.2.1.21). Catalysed by beta-glucosidase: JSY13_00845.

## Compounds on the reference map, across all species
Ammonia; Glycine; L-Aspartate; L-Serine; L-Phenylalanine; L-Tyrosine; L-Cysteine; L-Asparagine; L-Valine; Glutamate; L-Isoleucine; Formamide; Mandelonitrile; Prunasin; Hydrogen cyanide; Alanine; Linamarin; 3-Cyano-L-alanine; Acetone cyanohydrin; N-Hydroxy-L-tyrosine; (E)-2-Methylpropanal oxime; (S)-4-Hydroxymandelonitrile; (E)-4-Hydroxyphenylacetaldoxime; Dhurrin; 3-Aminopropiononitrile; gamma-Glutamyl-beta-cyanoalanine; alpha-Aminopropiononitrile; gamma-Amino-gamma-cyanobutanoate; gamma-Glutamyl-beta-aminopropiononitrile; Amygdalin; Lotaustralin; N,N-Dihydroxy-L-tyrosine; Phenylacetonitrile; (Z)-Phenylacetaldehyde oxime; (2R)-2-Hydroxy-2-methylbutanenitrile; (E)-2-Methylbutanal oxime; N-Hydroxy-L-phenylalanine; (E)-Phenylacetaldoxime; N,N-Dihydroxy-L-phenylalanine; N-Hydroxy-L-isoleucine; N,N-Dihydroxy-L-isoleucine; (Z)-2-Methylbutanal oxime; N-Hydroxy-L-valine; N,N-Dihydroxy-L-valine; (Z)-2-Methylpropanal oxime

The pathway described above: Cyanoamino acid metabolism - Microbacterium neungamense
KEGG pathway mnf00460
Class: Metabolism > Metabolism of other amino acids

## Related pathways
  Alanine, aspartate and glutamate metabolism; Glycine, serine and threonine metabolism; Cysteine and methionine metabolism; Valine, leucine and isoleucine biosynthesis; Tyrosine metabolism; Phenylalanine metabolism; beta-Alanine metabolism; Selenocompound metabolism; D-Amino acid metabolism; Glutathione metabolism; Nitrogen metabolism
